Pathway: Lipoic acid metabolism - Streptomyces cinereoruber
KEGG pathway scin00785
Organism: Streptomyces cinereoruber (Prokaryotes > Bacteria > Actinomycetota > Streptomyces)
Projected from a reference pathway through KEGG orthologs, so not all of it need apply to this organism.
Class: Metabolism > Metabolism of cofactors and vitamins

Pyruvate oxidation, pyruvate => acetyl-CoA (module M00307, complete in this genome)
1. Pyruvate + Thiamin diphosphate => 2-(alpha-Hydroxyethyl)thiamine diphosphate. Pyruvate + Thiamin diphosphate <=> 2-(alpha-Hydroxyethyl)thiamine diphosphate + CO2 (R00014, EC 1.2.4.1). Catalysed by pyruvate dehydrogenase E1 component: aceE (CP977_09845), aceE (CP977_10725).
2. 2-(alpha-Hydroxyethyl)thiamine diphosphate + Enzyme N6-(lipoyl)lysine <=> [Dihydrolipoyllysine-residue acetyltransferase] S-acetyldihydrolipoyllysine + Thiamin diphosphate (R03270, EC 1.2.4.1). Catalysed by pyruvate dehydrogenase E1 component: aceE.
3. [Dihydrolipoyllysine-residue acetyltransferase] S-acetyldihydrolipoyllysine => Acetyl-CoA + Enzyme N6-(dihydrolipoyl)lysine. Acetyl-CoA + Enzyme N6-(dihydrolipoyl)lysine <=> CoA + [Dihydrolipoyllysine-residue acetyltransferase] S-acetyldihydrolipoyllysine (R02569, EC 2.3.1.12). Catalysed by pyruvate dehydrogenase E2 component (dihydrolipoyllysine-residue acetyltransferase): sucB (CP977_09835).
- Alternative to steps 1-3: Pyruvate => Acetyl-CoA. Pyruvate + CoA + NAD+ <=> Acetyl-CoA + CO2 + NADH + H+ (R00209, EC 1.2.1.104). Catalysed by pyruvate dehydrogenase E1 component: aceE; dihydrolipoyl dehydrogenase: lpdA (CP977_09830), lpdA (CP977_17875); pyruvate dehydrogenase E2 component (dihydrolipoyllysine-residue acetyltransferase): sucB.
4. Enzyme N6-(dihydrolipoyl)lysine <=> Enzyme N6-(lipoyl)lysine. Enzyme N6-(dihydrolipoyl)lysine + NAD+ <=> Enzyme N6-(lipoyl)lysine + NADH + H+ (R07618, EC 1.8.1.4). Catalysed by dihydrolipoyl dehydrogenase: lpdA.

Lipoic acid biosynthesis, plants and bacteria, octanoyl-ACP => dihydrolipoyl-E2/H (module M00881, complete in this genome)
1. Octanoyl-[acp] => [Lipoyl-carrier protein E2]-N6-octanoyl-L-lysine. Octanoyl-[acp] + Lipoyl-carrier protein E2 <=> [Lipoyl-carrier protein E2]-N6-octanoyl-L-lysine + Acyl-carrier protein (R12427, EC 2.3.1.181). Catalysed by lipoyl(octanoyl) transferase: lipB (CP977_09895).
2. [Lipoyl-carrier protein E2]-N6-octanoyl-L-lysine => Enzyme N6-(dihydrolipoyl)lysine. [Lipoyl-carrier protein E2]-N6-octanoyl-L-lysine + [Fe-S] cluster scaffold protein carrying a [4Fe-4S]2+ cluster + 2 S-Adenosyl-L-methionine + 2 Reduced [2Fe-2S] ferredoxin + 8 H+ <=> Enzyme N6-(dihydrolipoyl)lysine + [Fe-S] cluster scaffold protein + 2 Hydrogen sulfide + 4 Fe2+ + 2 L-Methionine + 2 5'-Deoxyadenosine + 2 Oxidized [2Fe-2S] ferredoxin (R12423, EC 2.8.1.8). Catalysed by lipoyl synthase: lipA (CP977_09900).
3. From the substrate of step 1: Octanoyl-[acp] => [Glycine cleavage system H]-N6-octanoyl-L-lysine. Octanoyl-[acp] + Glycine cleavage system H <=> [Glycine cleavage system H]-N6-octanoyl-L-lysine + Acyl-carrier protein (R12428, EC 2.3.1.181). Catalysed by lipoyl(octanoyl) transferase: lipB.
4. [Glycine cleavage system H]-N6-octanoyl-L-lysine => Dihydrolipoylprotein. [Glycine cleavage system H]-N6-octanoyl-L-lysine + [Fe-S] cluster scaffold protein carrying a [4Fe-4S]2+ cluster + 2 S-Adenosyl-L-methionine + 2 Reduced [2Fe-2S] ferredoxin + 8 H+ <=> Dihydrolipoylprotein + [Fe-S] cluster scaffold protein + 2 Hydrogen sulfide + 4 Fe2+ + 2 L-Methionine + 2 5'-Deoxyadenosine + 2 Oxidized [2Fe-2S] ferredoxin (R12424, EC 2.8.1.8). Catalysed by lipoyl synthase: lipA.

Glycine cleavage system (module M00621, complete in this genome)
1. Glycine + Lipoylprotein <=> [Protein]-S8-aminomethyldihydrolipoyllysine + CO2 (R03425, EC 1.4.4.2). Catalysed by glycine cleavage system P protein (glycine dehydrogenase): gcvP (CP977_05860).
2. [Protein]-S8-aminomethyldihydrolipoyllysine + Tetrahydrofolate <=> Dihydrolipoylprotein + 5,10-Methylenetetrahydrofolate + Ammonia (R04125, EC 2.1.2.10). Catalysed by glycine cleavage system T protein (aminomethyltransferase): gcvT (CP977_24135).
3. Dihydrolipoylprotein <=> Lipoylprotein. Dihydrolipoylprotein + NAD+ <=> Lipoylprotein + NADH + H+ (R03815, EC 1.8.1.4). Catalysed by dihydrolipoyl dehydrogenase: lpdA.
4. From the substrate of step 2: Glycine + Tetrahydrofolate => Ammonia + 5,10-Methylenetetrahydrofolate. Glycine + Tetrahydrofolate + NAD+ <=> 5,10-Methylenetetrahydrofolate + Ammonia + CO2 + NADH + H+ (R01221, EC 1.4.1.27). Catalysed by glycine cleavage system P protein (glycine dehydrogenase): gcvP; dihydrolipoyl dehydrogenase: lpdA; glycine cleavage system T protein (aminomethyltransferase): gcvT; glycine cleavage system H protein: gcvH (CP977_24130).

Further reactions
- Links Enzyme N6-(dihydrolipoyl)lysine + 2-Methylpropanoyl-CoA and [Dihydrolipoyllysine-residue (2-methylpropanoyl)transferase] S-(2-methylpropanoyl)dihydrolipoyllysine. 2-Methylpropanoyl-CoA + Enzyme N6-(dihydrolipoyl)lysine <=> CoA + [Dihydrolipoyllysine-residue (2-methylpropanoyl)transferase] S-(2-methylpropanoyl)dihydrolipoyllysine (R02662, EC 2.3.1.168). Catalysed by 2-oxoisovalerate dehydrogenase E2 component (dihydrolipoyl transacylase): CP977_17170, CP977_17260.
- Links Enzyme N6-(dihydrolipoyl)lysine + (S)-2-Methylbutanoyl-CoA and [Dihydrolipoyllysine-residue (2-methylpropanoyl)transferase] S-(2-methylbutanoyl)dihydrolipoyllysine. (S)-2-Methylbutanoyl-CoA + Enzyme N6-(dihydrolipoyl)lysine <=> CoA + [Dihydrolipoyllysine-residue (2-methylpropanoyl)transferase] S-(2-methylbutanoyl)dihydrolipoyllysine (R03174, EC 2.3.1.168). Catalysed by 2-oxoisovalerate dehydrogenase E2 component (dihydrolipoyl transacylase): CP977_17170, CP977_17260.
- Links Enzyme N6-(dihydrolipoyl)lysine + 3-Methylbutanoyl-CoA and [Dihydrolipoyllysine-residue (2-methylpropanoyl)transferase] S-(3-methylbutanoyl)dihydrolipoyllysine. 3-Methylbutanoyl-CoA + Enzyme N6-(dihydrolipoyl)lysine <=> CoA + [Dihydrolipoyllysine-residue (2-methylpropanoyl)transferase] S-(3-methylbutanoyl)dihydrolipoyllysine (R04097, EC 2.3.1.168). Catalysed by 2-oxoisovalerate dehydrogenase E2 component (dihydrolipoyl transacylase): CP977_17170, CP977_17260.
- 2-Oxoglutarate + Thiamin diphosphate => 3-Carboxy-1-hydroxypropyl-ThPP. 2-Oxoglutarate + Thiamin diphosphate <=> 3-Carboxy-1-hydroxypropyl-ThPP + CO2 (R00621, EC 1.2.4.2). Catalysed by multifunctional 2-oxoglutarate metabolism enzyme: CP977_23420.
- 3-Carboxy-1-hydroxypropyl-ThPP + Enzyme N6-(lipoyl)lysine <=> [Dihydrolipoyllysine-residue succinyltransferase] S-succinyldihydrolipoyllysine + Thiamin diphosphate (R03316, EC 1.2.4.2). Catalysed by multifunctional 2-oxoglutarate metabolism enzyme: CP977_23420.
- Links Thiamin diphosphate + 3-Methyl-2-oxobutanoic acid and 2-Methyl-1-hydroxypropyl-ThPP. 3-Methyl-2-oxobutanoic acid + Thiamin diphosphate <=> 2-Methyl-1-hydroxypropyl-ThPP + CO2 (R07599, EC 1.2.4.4). Catalysed by 2-oxoisovalerate dehydrogenase E1 component subunit alpha: pdhA (CP977_17180), pdhA (CP977_17270); 2-oxoisovalerate dehydrogenase E1 component subunit beta: CP977_17175, CP977_17265.
- Links 2-Methyl-1-hydroxypropyl-ThPP + Enzyme N6-(lipoyl)lysine and Thiamin diphosphate + [Dihydrolipoyllysine-residue (2-methylpropanoyl)transferase] S-(2-methylpropanoyl)dihydrolipoyllysine. 2-Methyl-1-hydroxypropyl-ThPP + Enzyme N6-(lipoyl)lysine <=> [Dihydrolipoyllysine-residue (2-methylpropanoyl)transferase] S-(2-methylpropanoyl)dihydrolipoyllysine + Thiamin diphosphate (R07600, EC 1.2.4.4). Catalysed by 2-oxoisovalerate dehydrogenase E1 component subunit alpha: pdhA; 2-oxoisovalerate dehydrogenase E1 component subunit beta: CP977_17175, CP977_17265.
- Links Thiamin diphosphate + 4-Methyl-2-oxopentanoate and 3-Methyl-1-hydroxybutyl-ThPP. 4-Methyl-2-oxopentanoate + Thiamin diphosphate <=> 3-Methyl-1-hydroxybutyl-ThPP + CO2 (R07601, EC 1.2.4.4). Catalysed by 2-oxoisovalerate dehydrogenase E1 component subunit alpha: pdhA; 2-oxoisovalerate dehydrogenase E1 component subunit beta: CP977_17175, CP977_17265.
- Links 3-Methyl-1-hydroxybutyl-ThPP + Enzyme N6-(lipoyl)lysine and Thiamin diphosphate + [Dihydrolipoyllysine-residue (2-methylpropanoyl)transferase] S-(3-methylbutanoyl)dihydrolipoyllysine. 3-Methyl-1-hydroxybutyl-ThPP + Enzyme N6-(lipoyl)lysine <=> [Dihydrolipoyllysine-residue (2-methylpropanoyl)transferase] S-(3-methylbutanoyl)dihydrolipoyllysine + Thiamin diphosphate (R07602, EC 1.2.4.4). Catalysed by 2-oxoisovalerate dehydrogenase E1 component subunit alpha: pdhA; 2-oxoisovalerate dehydrogenase E1 component subunit beta: CP977_17175, CP977_17265.
- Links Thiamin diphosphate + (S)-3-Methyl-2-oxopentanoic acid and 2-Methyl-1-hydroxybutyl-ThPP. (S)-3-Methyl-2-oxopentanoic acid + Thiamin diphosphate <=> 2-Methyl-1-hydroxybutyl-ThPP + CO2 (R07603, EC 1.2.4.4). Catalysed by 2-oxoisovalerate dehydrogenase E1 component subunit alpha: pdhA; 2-oxoisovalerate dehydrogenase E1 component subunit beta: CP977_17175, CP977_17265.
- Links 2-Methyl-1-hydroxybutyl-ThPP + Enzyme N6-(lipoyl)lysine and Thiamin diphosphate + [Dihydrolipoyllysine-residue (2-methylpropanoyl)transferase] S-(2-methylbutanoyl)dihydrolipoyllysine. 2-Methyl-1-hydroxybutyl-ThPP + Enzyme N6-(lipoyl)lysine <=> [Dihydrolipoyllysine-residue (2-methylpropanoyl)transferase] S-(2-methylbutanoyl)dihydrolipoyllysine + Thiamin diphosphate (R07604, EC 1.2.4.4). Catalysed by 2-oxoisovalerate dehydrogenase E1 component subunit alpha: pdhA; 2-oxoisovalerate dehydrogenase E1 component subunit beta: CP977_17175, CP977_17265.
- [Dihydrolipoyllysine-residue succinyltransferase] S-succinyldihydrolipoyllysine => Succinyl-CoA + Enzyme N6-(dihydrolipoyl)lysine. Succinyl-CoA + Enzyme N6-(dihydrolipoyl)lysine <=> CoA + [Dihydrolipoyllysine-residue succinyltransferase] S-succinyldihydrolipoyllysine (R02570, EC 2.3.1.61). Catalysed by multifunctional 2-oxoglutarate metabolism enzyme: CP977_23420.

Modules complete in this genome
- Glycine cleavage system (M00621)
- Pyruvate oxidation, pyruvate => acetyl-CoA (M00307)
- Lipoic acid biosynthesis, plants and bacteria, octanoyl-ACP => dihydrolipoyl-E2/H (M00881)
